AGORA2 Klebsiella pneumoniae ERR2221121: Vitamin B6 metabolism
Organism: Klebsiella pneumoniae ERR2221121
13 reactions and 12 genes.
Reactions are grouped by the subsystem they have in other AGORA2 strains.

- D-Erythrose 4-phosphate + Water + Nicotinamide adenine dinucleotide <=> 4-Phospho-D-erythronate + 2 proton + Nicotinamide adenine dinucleotide - reduced in the cytoplasm. Erythrose 4-phosphate dehydrogenase (EC 1.2.1.72), encoded by ERR2221121.contigs.RAST.CDS.959 or ERR2221121.contigs.RAST.CDS.3858 or ERR2221121.contigs.RAST.CDS.3317.
- 4-Phospho-D-erythronate + Nicotinamide adenine dinucleotide <=> proton + Nicotinamide adenine dinucleotide - reduced + 2-Oxo-3-hydroxy-4-phosphobutanoate in the cytoplasm. Erythronate 4-phosphate (4per) dehydrogenase (EC 1.1.1.290), encoded by ERR2221121.contigs.RAST.CDS.5334.
- L-glutamate + 2-Oxo-3-hydroxy-4-phosphobutanoate <=> 2-Oxoglutarate + O-Phospho-4-hydroxy-L-threonine in the cytoplasm. O-Phospho-4-hydroxy-L-threonine:2-oxoglutarate aminotransferase (EC 2.6.1.52), encoded by ERR2221121.contigs.RAST.CDS.849.
- Water + O-Phospho-4-hydroxy-L-threonine => 4-Hydroxy-L-threonine + hydrogenphosphate in the cytoplasm. 4-Hydroxy-L-threonine synthase (EC 4.2.3.1), encoded by ERR2221121.contigs.RAST.CDS.2306.
- Nicotinamide adenine dinucleotide + O-Phospho-4-hydroxy-L-threonine <=> 2-Amino-3-oxo-4-phosphonooxybutyrate + proton + Nicotinamide adenine dinucleotide - reduced in the cytoplasm. NAD-dependent threonine 4-phosphate dehydrogenase (EC 1.1.1.262), encoded by ERR2221121.contigs.RAST.CDS.1894 or ERR2221121.contigs.RAST.CDS.2077.
- 3-Amino-2-oxopropyl phosphate + 1-deoxy-D-xylulose 5-phosphate => 2 Water + proton + Pyridoxine 5-phosphate + hydrogenphosphate in the cytoplasm. pyridoxine 5-phosphate synthase (EC 2.6.99.2), encoded by ERR2221121.contigs.RAST.CDS.5509.
- O2 + Pyridoxine 5-phosphate => Hydrogen peroxide + Pyridoxal 5-phosphate in the cytoplasm. Pyridoxine 5-Phosphate Oxidase (EC 1.4.3.5), encoded by ERR2221121.contigs.RAST.CDS.3184.
- Nicotinamide adenine dinucleotide + Pyridoxine 5-phosphate => proton + Nicotinamide adenine dinucleotide - reduced + Pyridoxal 5-phosphate in the cytoplasm. pyridoxine 5-phosphate oxidase (anaerboic (EC 1.4.3.5), no gene assigned.
- Glyceraldehyde 3-phosphate + L-glutamine + D-ribulose 5-phosphate(2-) => L-glutamate + 3 Water + proton + hydrogenphosphate + Pyridoxal 5-phosphate in the cytoplasm. Pyridoxine biosynthesis glutamine amidotransferase (EC 2.4.2.-), no gene assigned.
- ATP + Pyridoxamine => ADP + proton + Pyridoxamine 5-phosphate in the cytoplasm. Pyridoxamine Kinase (EC 2.7.1.35), encoded by ERR2221121.contigs.RAST.CDS.3182 or ERR2221121.contigs.RAST.CDS.5387.
- Water + O2 + Pyridoxamine 5-phosphate => Hydrogen peroxide + Ammonium + Pyridoxal 5-phosphate in the cytoplasm. Pyridoxamine 5-Phosphate Oxidase (EC 1.4.3.5), encoded by ERR2221121.contigs.RAST.CDS.3184.
- ATP + Pyridoxal => ADP + proton + Pyridoxal 5-phosphate in the cytoplasm. Pyridoxal Kinase (EC 2.7.1.35), encoded by ERR2221121.contigs.RAST.CDS.3182 or ERR2221121.contigs.RAST.CDS.5387.
- ATP + Pyridoxine => ADP + proton + Pyridoxine 5-phosphate in the cytoplasm. Pyridoxine Kinase (EC 2.7.1.35), encoded by ERR2221121.contigs.RAST.CDS.3182 or ERR2221121.contigs.RAST.CDS.5387.

Genes: ERR2221121.contigs.RAST.CDS.2306, ERR2221121.contigs.RAST.CDS.959, ERR2221121.contigs.RAST.CDS.3858, ERR2221121.contigs.RAST.CDS.3317, ERR2221121.contigs.RAST.CDS.849, ERR2221121.contigs.RAST.CDS.3184, ERR2221121.contigs.RAST.CDS.5509, ERR2221121.contigs.RAST.CDS.5334, ERR2221121.contigs.RAST.CDS.1894, ERR2221121.contigs.RAST.CDS.2077, ERR2221121.contigs.RAST.CDS.3182, ERR2221121.contigs.RAST.CDS.5387